UMP biosynthesis via de novo pathway in Jimgerdemannia flammicorona

Class: Pyrimidine metabolism. Proteins placed by automatic annotation (unreviewed entries).

Sub-pathway: (S)-dihydroorotate from bicarbonate
Step 2 of 3: aspartate carbamoyltransferase (EC 2.1.3.2); carbamoyl-phosphate synthase (glutamine-hydrolyzing) (EC 6.3.5.5); carbamoyl-phosphate synthase (ammonia) (EC 6.3.4.16); glutaminase (EC 3.5.1.2). Genes: BC936DRAFT_146999 (A0A433D6C0), BC938DRAFT_480688 (A0A433QHZ2)
  carbamoyl phosphate + L-aspartate = N-carbamoyl-L-aspartate + phosphate + H(+) [RHEA:20013]
  hydrogencarbonate + L-glutamine + 2 ATP + H2O = carbamoyl phosphate + L-glutamate + 2 ADP + phosphate + 2 H(+) [RHEA:18633]
  hydrogencarbonate + NH4(+) + 2 ATP = carbamoyl phosphate + 2 ADP + phosphate + 2 H(+) [RHEA:18029]
  L-glutamine + H2O = L-glutamate + NH4(+) [RHEA:15889]

Sub-pathway: UMP from orotate
Step 2 of 2: orotidine-5'-phosphate decarboxylase (EC 4.1.1.23). Genes: BC936DRAFT_138257 (A0A433DIH6), BC938DRAFT_482466 (A0A433QDW7)
  orotidine 5'-phosphate + H(+) = UMP + CO2 [RHEA:11596]

Not placed at a step:
Other members. Genes: BC936DRAFT_137247 (A0A433CXT1), BC936DRAFT_145742 (A0A433D962), BC936DRAFT_143342 (A0A433DE33), BC938DRAFT_483848 (A0A433QB17), BC938DRAFT_482970 (A0A433QD00), BC938DRAFT_479463 (A0A433QKR7)
